Pathway: NF-kappa B signaling pathway - Ornithorhynchus anatinus (platypus)
KEGG pathway oaa04064
Organism: Ornithorhynchus anatinus (platypus) (Eukaryotes > Animals > Mammals > Monotremata)
The steps and any description are KEGG's general ones. This genome's genes are matched to them by orthology.
Class: Environmental Information Processing > Signal transduction

Nuclear factor-kappa B (NF-kappa B) is the generic name of a family of transcription factors that function as dimers and regulate genes involved in immunity, inflammation and cell survival. There are several pathways leading to NF-kappa B-activation. The canonical pathway is induced by tumour necrosis factor-alpha (TNF-alpha), interleukin-1 (IL-1) or byproducts of bacterial and viral infections. This pathway relies on IKK- mediated IkappaB-alpha phosphorylation on Ser32 and 36, leading to its degradation, which allows the p50/p65 NF-kappa B dimer to enter the nucleus and activate gene transcription. Atypical pathways are IKK-independent and rely on phosphorylation of IkappaB-alpha on Tyr42 or on Ser residues in IkappaB-alpha PEST domain. The non-canonical pathway is triggered by particular members of the TNFR superfamily, such as lymphotoxin-beta (LT-beta) or BAFF. It involves NIK and IKK-alpha-mediated p100 phosphorylation and processing to p52, resulting in nuclear translocation of p52/RelB heterodimers.

Interactions and regulation (reference wiring, genes placed by orthology)
- 100078139 [TRBV]/100681399 [TRBV] binds ZAP70.
- IL1R1 activates the complex of IRAK1/IRAK4/100088157 [IRAK4] + MYD88 + TRAF6.
- The complex of IRAK1/IRAK4/100088157 [IRAK4] + MYD88 + TRAF6 activates the complex of TAB1 group (TAB1, TAB2, TAB3, 100090738 [MAP3K7IP1]) + MAP3K7.
- The complex of BTK + BLNK activates PLCG2.
- The complex of TRAF5 + RIPK1 + TRADD activates the complex of TAB1 group + MAP3K7.
- The complex of TRAF3 + TRAF6 activates the complex of TAB1 group + MAP3K7.
- TRAF6 activates the complex of TAB1 group + MAP3K7.
- 100077243 [BIRC2_3] ubiquitinates RIPK1.
- MAP3K7 activates IKBKB by phosphorylation.
- IKBKB phosphorylates NFKBIA.
- NFKBIA dissociates from the complex of NFKB1/100081469 [NFKB1] + RELA.
- The complex of NFKB1/100081469 [NFKB1] + RELA induces expression of 100077243 [BIRC2_3], XIAP, TRAF1, BCL2A1, NFKB2, TNF, TNFAIP3, NFKBIA, PTGS2 and VCAM1.
- NFKB1/100081469 [NFKB1] induces expression of CFLAR.
- CD14 activates 100077705 [TLR4].
- 100077705 [TLR4] activates the complex of TIRAP + MYD88 and the complex of TICAM2 + TICAM1.
- The complex of TICAM2 + TICAM1 activates the complex of RIPK1 + TRAF6.
- The complex of RIPK1 + TRAF6 activates the complex of TAB1 group + MAP3K7.
- The complex of TIRAP + MYD88 activates the complex of IRAK1/IRAK4/100088157 [IRAK4] + TRAF6.
- The complex of IRAK1/IRAK4/100088157 [IRAK4] + TRAF6 activates the complex of TAB1 group + MAP3K7.
- COIL ubiquitinates RIGI.
- RIGI activates TRAF6.
- TRAF3 activates MAP3K14.
- MAP3K14 activates CHUK by phosphorylation.
- CHUK activates NFKB2 by phosphorylation.
- 100077243 [BIRC2_3] ubiquitinates TRAF3.
- CSNK2A2/100680805 [CSNK2B] phosphorylates NFKBIA.
- NFKBIA dissociates from the complex of NFKB1/100081469 [NFKB1] + RELA.
- The complex of NFKB1/100081469 [NFKB1] + RELA induces expression of BCL2A1.
- NFKBIA dissociates from the complex of NFKB1/100081469 [NFKB1] + RELA.
- The complex of NFKB1/100081469 [NFKB1] + RELA induces expression of PLAU.
- TNFSF11 activates TNFRSF11A.
- TNFRSF11A binds TRAF6.
- TRAF6 activates MAP3K14 and the complex of TAB1 group + MAP3K7.
- TRAF5 activates MAP3K14.
- MAP3K14 activates the complex of TAB1 group + MAP3K7.
- TRAF3 activates MAP3K14.
- TRAF3 activates MAP3K14 and BTK.
- BTK activates the complex of IKBKG + CHUK + IKBKB.
- The complex of TRAF3 + TRAF6 activates MAP3K14.
- NFKB2 induces expression of CCL21, CXCL12 and TNFSF13B.

Genes
- 100078139: T-cell receptor beta chain T17T-22-like [K10785]
- 100681399: T-cell receptor beta chain T17T-22-like [K10785]
- LCK (100078190): tyrosine-protein kinase Lck-like [K05856; EC 2.7.10.2]
- ZAP70 (100084852): zeta-chain (TCR) associated protein kinase 70kDa [K07360; EC 2.7.10.2]
- PLCG1 (100078757): 1-phosphatidylinositol-4 [K01116; EC 3.1.4.11]
- 100091720: ig heavy chain V-III region VH26-like [K06856]
- 100078549: uncharacterized LOC100078549 [K06856]
- LYN (100079507): tyrosine-protein kinase Lyn-like [K05854; EC 2.7.10.2]
- BLNK (100074213): B-cell linker protein-like [K07371]
- BTK (100080912): Bruton agammaglobulinemia tyrosine kinase [K07370; EC 2.7.10.2]
- PLCG2 (100076776): 1-phosphatidylinositol-4 [K05859; EC 3.1.4.11]
- CARD11 (100082496): caspase recruitment domain family, member 11 [K07367]
- BCL10 (100085426): B-cell lymphoma/leukemia 10-like [K07368]
- MALT1 (100080034): mucosa-associated lymphoid tissue lymphoma translocation protein 1-like [K07369; EC 3.4.22.-]
- IL1R1 (100084073): interleukin-1 receptor type 1-like [K04386]
- MYD88 (100077067): myeloid differentiation primary response protein MyD88-like [K04729]
- IRAK1 (100077683): interleukin-1 receptor-associated kinase 1-like [K04730; EC 2.7.11.1]
- 100088157: interleukin-1 receptor-associated kinase 4-like [K04733; EC 2.7.11.1]
- IRAK4 (100093279): interleukin-1 receptor-associated kinase 4-like [K04733; EC 2.7.11.1]
- TRAF6 (100077058): TNF receptor-associated factor 6-like [K03175; EC 2.3.2.27]
- TNF (100085643): tumor necrosis factor-like [K03156]
- RIPK1 (100079746): receptor-interacting serine/threonine-protein kinase 1-like [K02861; EC 2.7.11.1]
- TRADD (100079508): tumor necrosis factor receptor type 1-associated DEATH domain protein-like [K03171]
- TRAF5 (100078367): TNF receptor-associated factor 5 [K09849]
- 100077243: inhibitor of apoptosis protein-like [K16060]
- RIGI (100078060): DEAD (Asp-Glu-Ala-Asp) box polypeptide 58 [K12646; EC 5.6.2.6]
- COIL (100093428): uncharacterized LOC100093428 [K10652; EC 2.3.2.27]
- CD14 (100682230): monocyte differentiation antigen CD14-like [K04391]
- 100077705: toll-like receptor 4-like [K10160]
- TIRAP (100084424): toll/interleukin-1 receptor domain-containing adapter protein-like [K05403]
- TICAM2 (100077327): toll-like receptor adaptor molecule 2 [K05409]
- TICAM1 (100086769): TIR domain-containing adapter molecule 1-like [K05842]
- CD40LG (100083615): CD40 ligand-like [K03161]
- TRAF3 (100075919): TNF receptor-associated factor 3 [K03174]
- TNFSF11 (100076541): tumor necrosis factor ligand superfamily member 11-like [K05473]
- TNFRSF11A (100084001): tumor necrosis factor receptor superfamily member 11A-like [K05147]
- LTB (100092995): lymphotoxin beta (TNF superfamily, member 3) [K03157]
- 100074301: tumor necrosis factor ligand superfamily member 14-like [K05477]
- MAP3K14 (100085554): mitogen-activated protein kinase kinase kinase 14-like [K04466; EC 2.7.11.25]
- MAP3K7 (100076229): mitogen-activated protein kinase kinase kinase 7 [K04427; EC 2.7.11.25]
- 100090738: TGF-beta-activated kinase 1 and MAP3K7-binding protein 1-like [K04403]
- TAB1 (100091969): TGF-beta-activated kinase 1 and MAP3K7-binding protein 1-like [K04403]
- TAB2 (100074866): TGF-beta-activated kinase 1 and MAP3K7-binding protein 2-like [K04404]
- TAB3 (100075294): TGF-beta-activated kinase 1 and MAP3K7-binding protein 3-like [K12793]
- TNFSF13B (100084246): tumor necrosis factor ligand superfamily member 13B-like [K05476]
- IKBKG (100073613): NF-kappa-B essential modulator-like [K07210]
- CHUK (100082351): conserved helix-loop-helix ubiquitous kinase [K04467; EC 2.7.11.10]
- IKBKB (100078925): inhibitor of kappa light polypeptide gene enhancer in B-cells, kinase beta [K07209; EC 2.7.11.10]
- UBE2I (100084112): SUMO-conjugating enzyme UBC9-B-like [K10577]
- ATM (100078971): ataxia telangiectasia mutated [K04728; EC 2.7.11.1]
- NFKBIA (100090081): NF-kappa-B inhibitor alpha-like [K04734]
- NFKB1 (100083819): nuclear factor NF-kappa-B p105 subunit-like [K02580]
- 100081469: nuclear factor NF-kappa-B p105 subunit-like [K02580]
- RELA (100074633): transcription factor p65-like [K04735]
- CFLAR (100076553): CASP8 and FADD-like apoptosis regulator [K04724]
- XIAP (100079889): baculoviral IAP repeat-containing protein 4-like [K04725; EC 2.3.2.27]
- TRAF1 (100681677): TNF receptor-associated factor 1-like [K03172]
- BCL2A1 (100076556): bcl-2-related protein A1-like [K02162]
- NFKB2 (100079514): nuclear factor NF-kappa-B p100 subunit-like [K04469]
- TNFAIP3 (100075332): tumor necrosis factor, alpha-induced protein 3 [K11859; EC 3.4.19.12]
- PTGS2 (100086096): prostaglandin G/H synthase 2-like [K11987; EC 1.14.99.1]
- VCAM1 (100091415): vascular cell adhesion protein 1-like [K06527]
- PLAU (100079618): urokinase-type plasminogen activator-like [K01348; EC 3.4.21.73]
- CSNK2A2 (100074583): casein kinase II subunit alpha'-like [K03097; EC 2.7.11.1]
- 100680805: casein kinase II subunit beta-like [K03115]
- CCL21 (100092451): c-C motif chemokine 21-like [K16062]
- CXCL12 (100082099): stromal cell-derived factor 1-like [K10031]

Compounds on the reference map, across all species
Calcium cation; Diacylglycerol; D-myo-Inositol 1,4,5-trisphosphate

Related pathways
- Proteasome; Calcium signaling pathway; Cytokine-cytokine receptor interaction; Ubiquitin mediated proteolysis; Apoptosis; Osteoclast differentiation; Toll-like receptor signaling pathway; RIG-I-like receptor signaling pathway; T cell receptor signaling pathway; B cell receptor signaling pathway
